A KEGG organism pathway
Organism: Sulfurimonas autotrophica (Prokaryotes > Bacteria > Campylobacterota > Sulfurimonas)
Projected from a reference pathway through KEGG orthologs, so not all of it need apply to this organism.

[Reaction sequence 1]
1. L-Valine <=> 3-Methyl-2-oxobutanoic acid. L-Valine + 2-Oxoglutarate <=> 3-Methyl-2-oxobutanoic acid + L-Glutamate (R01214, EC 2.6.1.42). Catalysed by branched-chain amino acid aminotransferase: Saut_1862.
2. 3-Methyl-2-oxobutanoic acid => 2-Dehydropantoate. 5,10-Methylenetetrahydrofolate + 3-Methyl-2-oxobutanoic acid + H2O <=> Tetrahydrofolate + 2-Dehydropantoate (R01226, EC 2.1.2.11). Catalysed by 3-methyl-2-oxobutanoate hydroxymethyltransferase: Saut_1741.
3. 2-Dehydropantoate <=> (R)-Pantoate. (R)-Pantoate + NADP+ <=> 2-Dehydropantoate + NADPH + H+ (R02472, EC 1.1.1.169). Catalysed by 2-dehydropantoate 2-reductase: Saut_0119.
4. New starting compound: L-Aspartate => beta-Alanine. L-Aspartate <=> beta-Alanine + CO2 (R00489, EC 4.1.1.11). Catalysed by aspartate 1-decarboxylase: Saut_0299.
5. (R)-Pantoate + beta-Alanine => Pantothenate. ATP + (R)-Pantoate + beta-Alanine <=> AMP + Diphosphate + Pantothenate (R02473, EC 6.3.2.1). Catalysed by pantoate--beta-alanine ligase: Saut_0327.

[Reaction sequence 2]
1. Pantothenate => D-4'-Phosphopantothenate. ATP + Pantothenate <=> ADP + D-4'-Phosphopantothenate (R03018, EC 2.7.1.33). Catalysed by type III pantothenate kinase: Saut_0954.
2. D-4'-Phosphopantothenate => (R)-4'-Phosphopantothenoyl-L-cysteine. CTP + D-4'-Phosphopantothenate + L-Cysteine <=> CMP + Diphosphate + (R)-4'-Phosphopantothenoyl-L-cysteine (R04231, EC 6.3.2.5). Catalysed by phosphopantothenoylcysteine decarboxylase / phosphopantothenate---cysteine ligase: Saut_1284.
3. (R)-4'-Phosphopantothenoyl-L-cysteine => Pantetheine 4'-phosphate. (R)-4'-Phosphopantothenoyl-L-cysteine <=> Pantetheine 4'-phosphate + CO2 (R03269, EC 4.1.1.36). Catalysed by phosphopantothenoylcysteine decarboxylase / phosphopantothenate---cysteine ligase: Saut_1284.
4. Pantetheine 4'-phosphate <=> Dephospho-CoA. ATP + Pantetheine 4'-phosphate <=> Diphosphate + Dephospho-CoA (R03035, EC 2.7.7.3). Catalysed by pantetheine-phosphate adenylyltransferase: Saut_1101.
5. Dephospho-CoA => CoA. ATP + Dephospho-CoA <=> ADP + CoA (R00130, EC 2.7.1.24). Catalysed by dephospho-CoA kinase: Saut_2125.

[Further reactions]
- CoA + Apo-[acyl-carrier protein] => Acyl-carrier protein + Adenosine 3',5'-bisphosphate. CoA + Apo-[acyl-carrier protein] <=> Adenosine 3',5'-bisphosphate + Acyl-carrier protein (R01625, EC 2.7.8.7). Catalysed by holo-[acyl-carrier protein] synthase: Saut_1444.
- Pyruvate => (S)-2-Acetolactate. (S)-2-Acetolactate + CO2 <=> 2 Pyruvate (R00226, EC 2.2.1.6). Catalysed by acetolactate synthase I/II/III large subunit: Saut_1091; acetolactate synthase I/III small subunit: Saut_1092.
- (S)-2-Acetolactate => (R)-2,3-Dihydroxy-3-methylbutanoate. (R)-2,3-Dihydroxy-3-methylbutanoate + NADP+ <=> (S)-2-Acetolactate + NADPH + H+ (R04439, EC 1.1.1.86). Catalysed by ketol-acid reductoisomerase: Saut_1661.
- (R)-2,3-Dihydroxy-3-methylbutanoate => 3-Methyl-2-oxobutanoic acid. (R)-2,3-Dihydroxy-3-methylbutanoate <=> 3-Methyl-2-oxobutanoic acid + H2O (R04441, EC 4.2.1.9). Catalysed by dihydroxy-acid dehydratase: Saut_1996.
- Pantetheine => Pantetheine 4'-phosphate. ATP + Pantetheine <=> ADP + Pantetheine 4'-phosphate (R02971, EC 2.7.1.33). Catalysed by type III pantothenate kinase: Saut_0954.
- N-((R)-Pantothenoyl)-L-cysteine => (R)-4'-Phosphopantothenoyl-L-cysteine. ATP + N-((R)-Pantothenoyl)-L-cysteine <=> ADP + (R)-4'-Phosphopantothenoyl-L-cysteine (R04391, EC 2.7.1.33). Catalysed by type III pantothenate kinase: Saut_0954.

The pathway described above: Pantothenate and CoA biosynthesis - Sulfurimonas autotrophica
KEGG pathway sua00770
Class: Metabolism > Metabolism of cofactors and vitamins

[Modules complete in this genome]
- Valine/isoleucine biosynthesis, pyruvate => valine / 2-oxobutanoate => isoleucine (M00019)
- Pantothenate biosynthesis, valine/L-aspartate => pantothenate (M00119)
- Coenzyme A biosynthesis, pantothenate => CoA (M00120)
